A KEGG organism pathway
Organism: Streptococcus ruminicola (Prokaryotes > Bacteria > Bacilli > Streptococcus)
Genes are placed on KEGG's reference pathway by orthology. The organism may not use every step.

Reactions:
- L-Aspartate => L-Asparagine. ATP + L-Aspartate + Ammonia <=> AMP + Diphosphate + L-Asparagine (R00483, EC 6.3.1.1). Catalysed by aspartate--ammonia ligase: GPZ88_06885.
- L-Asparagine => L-Aspartate. L-Asparagine + H2O <=> L-Aspartate + Ammonia (R00485, EC 3.5.1.1). Catalysed by L-asparaginase: GPZ88_02745.
- Glycine <=> L-Serine. 5,10-Methylenetetrahydrofolate + Glycine + H2O <=> Tetrahydrofolate + L-Serine (R00945, EC 2.1.2.1). Catalysed by glycine hydroxymethyltransferase: GPZ88_08555.

Name of this pathway: Cyanoamino acid metabolism - Streptococcus ruminicola
KEGG pathway srum00460
Class: Metabolism > Metabolism of other amino acids
